A KEGG organism pathway
Organism: Clostridium isatidis (Prokaryotes > Bacteria > Clostridia > Clostridium)
Genes are placed on KEGG's reference pathway by orthology. The organism may not use every step.

[Interactions and regulation (reference wiring, genes placed by orthology)]
- BEN51_05860 [iscS]/BEN51_06150 [iscS] activates BEN51_06145 [thiI].

[Genes]
- BEN51_05860: cysteine desulfurase NifS [K04487; EC 2.8.1.7]
- BEN51_06150: cysteine desulfurase [K04487; EC 2.8.1.7]
- BEN51_05855: tRNA 2-thiouridine(34) synthase MnmA [K00566; EC 2.8.1.13]
- BEN51_07215: cyclic pyranopterin phosphate synthase MoaA [K03639; EC 4.1.99.22]
- BEN51_07210: molybdenum cofactor biosynthesis protein C [K03637; EC 4.6.1.17]
- BEN51_06145: tRNA 4-thiouridine(8) synthase ThiI [K03151; EC 2.8.1.4]

The pathway described above: Sulfur relay system - Clostridium isatidis
KEGG pathway cia04122
Class: Genetic Information Processing > Folding, sorting and degradation

Ubiquitin and ubiquitin-like proteins (Ubls) are signalling messengers that control many cellular functions, such as cell proliferation, apoptosis, and DNA repair. It is suggested that Ub-protein modification evolved from prokaryotic sulfurtransfer systems. Molybdenum cofactor (Moco) and thiamin are sulfur-containing cofactors whose biosynthesis includes a key sulfur transfer step that uses unique sulfur carrier proteins, MoaD and ThiS. Ubiquitin, MoaD, and ThiS are all structurally related proteins whose C-termini are activated through adenylation by homologous E1-like enzymes. s2T biosynthesis may share similar chemistry with Moco and thiamin synthesis. In Saccharomyces cerevisiae, Urm1 and Uba4 function as part of a ubl protein conjugation system, though they have sequence homology to bacterial sulfur-transfer enzymes and the ability to function in sulfur transfer.
